Pathway: Fanconi anemia pathway - Culicoides brevitarsis
KEGG pathway cbri03460
Organism: Culicoides brevitarsis (Eukaryotes > Animals > Insects > Diptera)
Genes are placed on KEGG's reference pathway by orthology. The organism may not use every step.
Class: Genetic Information Processing > Replication and repair

[Interactions and regulation (reference wiring, genes placed by orthology)]
  134829119 [ATR] phosphorylates Fancm and FANCI.
  The complex of Usp1 + 134833236 [WDR48] inhibits Fancl.
  The complex of Fancm + Fancl ubiquitinates FANCI and Fancd2.
  The complex of 134837232 [RMI1] + Top3beta/Top3alpha binds Fancm and RpA-70/RPA2/RPA3.

[Genes]
  134829119: serine/threonine-protein kinase ATR-like [K06640; EC 2.7.11.1]
  Fancm (134832631): Fanconi anemia group M protein [K10896]
  Fancl (134832600): E3 ubiquitin-protein ligase Fancl [K10606; EC 2.3.2.27]
  134833236: WD repeat-containing protein 48 homolog [K15361]
  Usp1 (134834338): uncharacterized protein LOC134834338 [K11832; EC 3.4.19.12]
  FANCI (134827289): Fanconi anemia group I protein homolog isoform X1 [K10895]
  Fancd2 (134835606): Fanconi anemia group D2 protein homolog isoform X1 [K10891]
  134837000: DNA repair protein RAD51 homolog 3-like isoform X1 [K10870]
  134832126: DNA repair protein RAD51 homolog 1-like [K04482]
  134833149: DNA repair protein RAD51 homolog 1-like [K04482]
  Mlh1 (134835998): DNA mismatch repair protein Mlh1 [K08734]
  Pms2 (134827647): mismatch repair endonuclease PMS2 [K10858]
  Rev1 (134829153): DNA repair protein Rev1 [K03515; EC 2.7.7.-]
  DNApol-zeta (134837863): DNA polymerase zeta catalytic subunit [K02350; EC 2.7.7.7]
  DNApol-eta (134831094): DNA polymerase eta [K03509; EC 2.7.7.7]
  PolI (134831691): DNA polymerase iota [K03510; EC 2.7.7.7]
  134837232: recQ-mediated genome instability protein 1-like [K10990]
  Top3beta (134828051): DNA topoisomerase 3-beta [K03165; EC 5.6.2.1]
  Top3alpha (134830825): DNA topoisomerase 3-alpha [K03165; EC 5.6.2.1]
  RpA-70 (134831690): replication protein [K07466]
  RPA2 (134833607): uncharacterized protein LOC134833607 [K10739]
  RPA3 (134834686): uncharacterized protein LOC134834686 [K10740]
  mus81 (134830165): crossover junction endonuclease MUS81 [K08991; EC 3.1.22.-]
  Ercc1 (134835827): DNA excision repair protein ERCC-1 [K10849]
  slx1 (134838323): structure-specific endonuclease subunit SLX1 homolog [K15078; EC 3.6.1.-]
